Pantothenate and CoA biosynthesis in unclassified Clostridiales 2 (metagenomic species pangenome msp_1189)
Subsystem of Gut microbiome atlas model msp_1189, a genome-scale metabolic model of unclassified Clostridiales 2 (metagenomic species pangenome msp_1189). It holds 8 reactions.
The model file names no subsystems; reactions are grouped by the subsystem or pathway that their identifiers have in BiGG, VMH, KEGG or MetaCyc, so a group may be only a fragment of its pathway.

1. (R)-Pantoate:NADP+ 2-oxidoreductase, EC 1.1.1.169
   NADPH + H+ + 2-Dehydropantoate → NADP + Pantoate  (cytosol)

2. ATP:pantothenate 4'-phosphotransferase, EC 2.7.1.33, 2.7.1.34
   ATP + Pantetheine → ADP + Phosphopantetheine  (cytosol)

3. ATP:pantetheine-4'-phosphate adenylyltransferase, EC 2.7.7.3
   ATP + Phosphopantetheine ⇌ PPi + Dephospho-CoA  (cytosol)

4. ATP:dephospho-CoA 3'-phosphotransferase, EC 2.7.1.24
   ATP + Dephospho-CoA → ADP + CoA  (cytosol)

5. ATP:pantothenate 4'-phosphotransferase, EC 2.7.1.33
   ATP + N-Pantothenoylcysteine ⇌ ADP + (R)-4'-Phosphopantothenoyl-L-cysteine  (cytosol)

6. N-[(R)-4'-Phosphopantothenoyl]-L-cysteine carboxy-lyase, EC 4.1.1.36
   H+ + (R)-4'-Phosphopantothenoyl-L-cysteine → CO2 + Phosphopantetheine  (cytosol)

7. CoA:apo-[acyl-carrier-protein] pantetheinephosphotransferase, EC 2.7.8.7
   CoA + apo-ACP → Adenosine 3-5-bisphosphate + ACP  (cytosol)

8. ATP:pantothenate 4'-phosphotransferase, EC 2.7.1.33
   ATP + PAN → ADP + 4-phosphopantothenate  (cytosol)